Purine salvage in Ornithinimicrobium avium AMA3305

Genome GCF_003351765.1 (Actinomycetota); 4 of 5 orthologous groups present.

- DeoD, Purine-nucleoside phosphorylase (COG0813; EC 2.4.2.1): DV701_RS13700 (WP_114929033.1, 239 aa)
  (1) a purine D-ribonucleoside + phosphate = a purine nucleobase + alpha-D-ribose 1-phosphate. (2) a purine 2'-deoxy-D-ribonucleoside + phosphate = a purine nucleobase + 2-deoxy-alpha-D-ribose 1-phosphate
- XapA, Purine nucleoside phosphorylase (COG0005; EC 2.4.2.1): DV701_RS17885 (WP_114930379.1, 279 aa)
  (1) a purine D-ribonucleoside + phosphate = a purine nucleobase + alpha-D-ribose 1-phosphate. (2) a purine 2'-deoxy-D-ribonucleoside + phosphate = a purine nucleobase + 2-deoxy-alpha-D-ribose 1-phosphate
- Apt, Adenine/guanine phosphoribosyltransferases (COG0503; EC 2.4.2.7): DV701_RS03310 (WP_114927060.1, 188 aa)
  AMP + diphosphate = 5-phospho-alpha-D-ribose 1-diphosphate + adenine
- HptA, Hypoxanthine-guanine phosphoribosyltransferase (COG0634; EC 2.4.2.8): DV701_RS14510 (WP_114929272.1, 183 aa)
  IMP + diphosphate = hypoxanthine + 5-phospho-alpha-D-ribose 1-diphosphate
Not found in this genome: Hpt1 (COG2236)
